Biotin biosynthesis in Imtechella halotolerans K1

Class: Cofactor biosynthesis. Proteins placed by automatic annotation (unreviewed entries).

Sub-pathway: 7,8-diaminononanoate from 8-amino-7-oxononanoate (SAM route)
Step 1 of 1: adenosylmethionine--8-amino-7-oxononanoate transaminase (EC 2.6.1.62). Genes: bioA (W5A_12456, I0W7F1)
  (8S)-8-amino-7-oxononanoate + S-adenosyl-L-methionine = S-adenosyl-4-methylsulfanyl-2-oxobutanoate + (7R,8S)-7,8-diammoniononanoate [RHEA:16861]

Sub-pathway: biotin from 7,8-diaminononanoate
Step 1 of 2: dethiobiotin synthase (EC 6.3.3.3). Genes: bioD (W5A_12466, I0W7F3)
  (7R,8S)-7,8-diammoniononanoate + CO2 + ATP = (4R,5S)-dethiobiotin + ADP + phosphate + 3 H(+) [RHEA:15805]
  (7R,8S)-8-amino-7-(carboxyamino)nonanoate + ATP = (4R,5S)-dethiobiotin + ADP + phosphate + H(+) [RHEA:63684]
Step 2 of 2: biotin synthase (EC 2.8.1.6). Genes: bioB (W5A_12461, I0W7F2)
  (4R,5S)-dethiobiotin + (sulfur carrier)-SH + 2 reduced [2Fe-2S]-[ferredoxin] + 2 S-adenosyl-L-methionine = (sulfur carrier)-H + biotin + 2 5'-deoxyadenosine + 2 L-methionine + 2 oxidized [2Fe-2S]-[ferredoxin] [RHEA:22060]
